DNA replication in Porphyromonas gingivicanis

Class: Genetic information processing. Proteins placed by automatic annotation (unreviewed entries).

Member: ribonucleoside-diphosphate reductase (EC 1.17.4.1). Genes: HQ36_01290 (A0A0A2G764), HQ36_01295 (A0A0A2GF57)
  a 2'-deoxyribonucleoside 5'-diphosphate + [thioredoxin]-disulfide + H2O = a ribonucleoside 5'-diphosphate + [thioredoxin]-dithiol [RHEA:23252]
